Organism: Aureobasidium pullulans EXF-150. Proteins placed by automatic annotation (unreviewed entries).

Sub-pathway: (4-hydroxyphenyl)pyruvate from prephenate (NADP(+) route)
Step 1 of 1: prephenate dehydrogenase (NADP(+)) (EC 1.3.1.13). Genes: M438DRAFT_347229 (A0A074XFD5)
  prephenate + NADP(+) = 3-(4-hydroxyphenyl)pyruvate + CO2 + NADPH [RHEA:21640]

Pathway: L-tyrosine biosynthesis (amino-acid biosynthesis) in Aureobasidium pullulans EXF-150.
